Organism: Nitrospirillum amazonense CBAmc, genome GCF_000730165.1 (Alphaproteobacteria); 9 of 12 orthologous groups of one pathway present.

- AtpA, FoF1-type ATP synthase, alpha subunit (COG0056; EC 7.1.2.2): Y958_RS11205 (WP_088872040.1, 509 aa)
  ATP + H2O + 4 H(+)(in) = ADP + phosphate + 5 H(+)(out)
- AtpD, FoF1-type ATP synthase, beta subunit (COG0055; EC 7.1.2.2): Y958_RS11195 (WP_088872038.1, 479 aa)
  ATP + H2O + 4 H(+)(in) = ADP + phosphate + 5 H(+)(out)
- AtpG, FoF1-type ATP synthase, gamma subunit (COG0224; EC 7.1.2.2): Y958_RS11200 (WP_088872039.1, 296 aa)
  ATP + H2O + 4 H(+)(in) = ADP + phosphate + 5 H(+)(out)
- AtpH, FoF1-type ATP synthase, delta subunit (COG0712; EC 7.1.2.2): Y958_RS11210 (WP_088872041.1, 186 aa)
  ATP + H2O + 4 H(+)(in) = ADP + phosphate + 5 H(+)(out)
- AtpC, FoF1-type ATP synthase, epsilon subunit (COG0355; EC 7.1.2.2): Y958_RS11190 (WP_088872037.1, 141 aa)
  ATP + H2O + 4 H(+)(in) = ADP + phosphate + 5 H(+)(out)
- AtpB, FoF1-type ATP synthase, membrane subunit a (COG0356; EC 7.1.2.2): Y958_RS03845 (WP_088870972.1, 255 aa)
  ATP + H2O + 4 H(+)(in) = ADP + phosphate + 5 H(+)(out)
- AtpF, FoF1-type ATP synthase, membrane subunit b or b' (COG0711; EC 7.1.2.2): Y958_RS03855 (WP_244909364.1, 217 aa), Y958_RS03860 (WP_088870974.1, 163 aa)
  ATP + H2O + 4 H(+)(in) = ADP + phosphate + 5 H(+)(out)
- AtpE, FoF1-type ATP synthase, membrane subunit c/Archaeal/vacuolar-type H+-ATPase, subunit K (COG0636; EC 7.1.2.2): Y958_RS03850 (WP_088870973.1, 74 aa)
  ATP + H2O + 4 H(+)(in) = ADP + phosphate + 5 H(+)(out)
- AtpZ, FoF1-type ATP synthase AtpZ/Atp1/AtpQ subunit, putative Ca2+/Mg2+ transporter (COG5336; EC 7.1.2.2): Y958_RS03840 (WP_244909363.1, 93 aa)
  ATP + H2O + 4 H(+)(in) = ADP + phosphate + 5 H(+)(out)
Not found in this genome: AtpI (COG3312), Atp1 (COG5756), AtpR (COG5757)

Pathway or system: FoF1-type ATP synthase.
